EMBL GEMs Legionella rubrilucens WA 270A C2: Pentose phosphate pathway
Organism: Legionella rubrilucens WA 270A C2
11 reactions and 10 genes.
The model file names no subsystems; reactions are grouped by the subsystem or pathway that their identifiers have in BiGG, VMH, KEGG or MetaCyc, so a group may be only a fragment of its pathway.

reaction | equation | compartment | EC | gene rule | PMID
Glucose 6-phosphate dehydrogenase | D-Glucose 6-phosphate + NADP+ <-> 6-phospho-D-glucono-1,5-lactone + H+ + NADPH | cytosol | 1.1.1.49 | WP_058531579.1 | -
6-phosphogluconolactonase | 6-phospho-D-glucono-1,5-lactone + H2O -> 6-Phospho-D-gluconate + H+ | cytosol | 3.1.1.31 | WP_058531438.1 | -
6-phosphogluconate dehydratase | 6-Phospho-D-gluconate -> 2-Dehydro-3-deoxy-D-gluconate 6-phosphate + H2O | cytosol | 4.2.1.12 | WP_058531439.1 | -
2-dehydro-3-deoxy-phosphogluconate aldolase | 2-Dehydro-3-deoxy-D-gluconate 6-phosphate -> Glyceraldehyde 3-phosphate + Pyruvate | cytosol | 4.1.2.55 | WP_058531441.1 or WP_058531564.1 | -
Transketolase | Alpha-D-Ribose 5-phosphate + D-Xylulose 5-phosphate <-> Glyceraldehyde 3-phosphate + Sedoheptulose 7-phosphate | cytosol | 2.2.1.1 | WP_058532783.1 | -
Transketolase | D-Erythrose 4-phosphate + D-Xylulose 5-phosphate <-> D-Fructose 6-phosphate + Glyceraldehyde 3-phosphate | cytosol | 2.2.1.1 | WP_058532783.1 | -
Phosphofructokinase (s7p) | ATP + Sedoheptulose 7-phosphate -> ADP + H+ + Sedoheptulose 1,7-bisphosphate | cytosol | 2.7.1.11 | WP_058532093.1 | -
Sedoheptulose-bisphosphatase | H2O + Sedoheptulose 1,7-bisphosphate -> Phosphate + Sedoheptulose 7-phosphate | cytosol | 3.1.3.37 | - | -
Glucose 6 phosphate isomerase | D-Glucose 6-phosphate <-> Beta D glucose 6 phosphate | cytosol | 5.3.1.9 | WP_058532179.1 | -
Ribose-5-phosphate isomerase | Alpha-D-Ribose 5-phosphate <-> D-Ribulose 5-phosphate | cytosol | 5.3.1.6 | WP_058532527.1 | -
Ribulose 5-phosphate 3-epimerase | D-Ribulose 5-phosphate <-> D-Xylulose 5-phosphate | cytosol | 5.1.3.1 | WP_058530772.1 | -